# Mycolic acid biosynthesis - Erwinia amylovora ATCC 49946
KEGG pathway eay00074
Organism: Erwinia amylovora ATCC 49946 (Prokaryotes > Bacteria > Enterobacteria > Erwinia)
The steps and any description are KEGG's general ones. This genome's genes are matched to them by orthology.
Class: Metabolism > Lipid metabolism

Reactions:
  Malonyl-CoA + Acyl-carrier protein => Malonyl-[acyl-carrier protein]. Malonyl-CoA + Acyl-carrier protein <=> CoA + Malonyl-[acyl-carrier protein] (R01626, EC 2.3.1.39). Catalysed by [acyl-carrier-protein] S-malonyltransferase: fabD (EAM_1457).
  Apo-[acyl-carrier protein] => Acyl-carrier protein. CoA + Apo-[acyl-carrier protein] <=> Adenosine 3',5'-bisphosphate + Acyl-carrier protein (R01625, EC 2.7.8.7). Catalysed by holo-[acyl-carrier protein] synthase: acpS (EAM_2510); enterobactin synthetase component D / holo-[acyl-carrier protein] synthase: EAM_2254.

Other genes on the map:
  /: holo-[acyl-carrier protein] synthase [EC:6.3.2.14 2.7.8.7]
  acpP (EAM_1459): acyl carrier protein [K02078]
  EAM_1574: type III secretion system protein [K02078]
  EAM_2649: putative type III secretion system protein [K02078]
